Organism: Citrus clementina
Source: MapMan bin assignment (PLAZA 5.0)

Cis-trans-isomerase (4):
LOC18054652, LOC18046616, LOC18031404, LOC18044956

Intramolecular oxidoreductase (4):
Ciclev10003291m.g, Ciclev10010606m.g, LOC18054170, LOC18040594

Intramolecular transferase (3):
LOC18049718 LOC18038086 LOC18041136

MapMan bin: Enzyme classification > EC_5 isomerases
Identifier: 50.5
Parent bin: Enzyme classification
Child terms with annotated genes: Enzyme classification > EC_5 isomerases > EC_5.2 cis-trans-isomerase (4); Enzyme classification > EC_5 isomerases > EC_5.3 intramolecular oxidoreductase (4); Enzyme classification > EC_5 isomerases > EC_5.4 intramolecular transferase (3)
